Folate biosynthesis - Halobacillus mangrovi
KEGG pathway hmn00790
Organism: Halobacillus mangrovi (Prokaryotes > Bacteria > Bacilli > Halobacillus)
The steps and any description are KEGG's general ones. This genome's genes are matched to them by orthology.
Class: Metabolism > Metabolism of cofactors and vitamins

Tetrahydrofolate biosynthesis, GTP => THF (module M00126, complete in this genome):
(1) GTP => Formamidopyrimidine nucleoside triphosphate. GTP + H2O <=> Formamidopyrimidine nucleoside triphosphate (R00428, EC 3.5.4.16). Catalysed by GTP cyclohydrolase IB: HM131_11230.
(2) Formamidopyrimidine nucleoside triphosphate => 2,5-Diaminopyrimidine nucleoside triphosphate. Formamidopyrimidine nucleoside triphosphate + H2O <=> 2,5-Diaminopyrimidine nucleoside triphosphate + Formate (R05046, EC 3.5.4.16). Catalysed by GTP cyclohydrolase IB: HM131_11230.
(3) 2,5-Diaminopyrimidine nucleoside triphosphate <=> 2,5-Diamino-6-(5'-triphosphoryl-3',4'-trihydroxy-2'-oxopentyl)-amino-4-oxopyrimidine (R05048, EC 3.5.4.16). Catalysed by GTP cyclohydrolase IB: HM131_11230.
(4) 2,5-Diamino-6-(5'-triphosphoryl-3',4'-trihydroxy-2'-oxopentyl)-amino-4-oxopyrimidine => 7,8-Dihydroneopterin 3'-triphosphate. 7,8-Dihydroneopterin 3'-triphosphate + H2O <=> 2,5-Diamino-6-(5'-triphosphoryl-3',4'-trihydroxy-2'-oxopentyl)-amino-4-oxopyrimidine (R04639, EC 3.5.4.16). Catalysed by GTP cyclohydrolase IB: HM131_11230.
(5) 7,8-Dihydroneopterin 3'-triphosphate => Dihydroneopterin phosphate. Reaction R04638. No gene is listed for this step.
(6) Dihydroneopterin phosphate => 7,8-Dihydroneopterin. Reaction R04621. No gene is listed for this step.
Alternative to steps 5-6: 7,8-Dihydroneopterin 3'-triphosphate => 7,8-Dihydroneopterin. 7,8-Dihydroneopterin 3'-triphosphate + 3 H2O <=> 7,8-Dihydroneopterin + 3 Orthophosphate (R04620, EC 3.1.3.1). Catalysed by alkaline phosphatase: HM131_02080, HM131_14310, HM131_17375; alkaline phosphatase D: HM131_06005.
(7) 7,8-Dihydroneopterin => 6-(Hydroxymethyl)-7,8-dihydropterin. 7,8-Dihydroneopterin <=> Glycolaldehyde + 6-(Hydroxymethyl)-7,8-dihydropterin (R03504, EC 4.1.2.25). Catalysed by 7,8-dihydroneopterin aldolase/epimerase/oxygenase: HM131_00680.
(8) 6-(Hydroxymethyl)-7,8-dihydropterin => 6-Hydroxymethyl-7,8-dihydropterin diphosphate. ATP + 6-(Hydroxymethyl)-7,8-dihydropterin <=> AMP + 6-Hydroxymethyl-7,8-dihydropterin diphosphate (R03503, EC 2.7.6.3). Catalysed by 2-amino-4-hydroxy-6-hydroxymethyldihydropteridine diphosphokinase: HM131_00675.
(9) From the product of step 7: 6-(Hydroxymethyl)-7,8-dihydropterin => Dihydropteroate. 6-(Hydroxymethyl)-7,8-dihydropterin + 4-Aminobenzoate <=> Dihydropteroate + H2O (R03066, EC 2.5.1.15). Catalysed by dihydropteroate synthase: HM131_00685.
(10) From the product of step 8: 6-Hydroxymethyl-7,8-dihydropterin diphosphate => Dihydropteroate. 6-Hydroxymethyl-7,8-dihydropterin diphosphate + 4-Aminobenzoate <=> Diphosphate + Dihydropteroate (R03067, EC 2.5.1.15). Catalysed by dihydropteroate synthase: HM131_00685.
(11) Dihydropteroate => Dihydrofolate. ATP + Dihydropteroate + L-Glutamate <=> ADP + Orthophosphate + Dihydrofolate (R02237, EC 6.3.2.12, 6.3.2.17). Catalysed by dihydrofolate synthase / folylpolyglutamate synthase: HM131_08730.
(12) Dihydrofolate <=> Tetrahydrofolate. Tetrahydrofolate + NAD+ <=> Dihydrofolate + NADH + H+ (R00936, EC 1.5.1.3). Catalysed by dihydrofolate reductase: HM131_10855. Alternatively: Tetrahydrofolate + NADP+ <=> Dihydrofolate + NADPH + H+ (R00939, EC 1.5.1.3). Catalysed by dihydrofolate reductase: HM131_10855.

PreQ1 biosynthesis, GTP => 7-Aminomethyl-7-deazaguanine (module M00988, complete in this genome):
(1) GTP => Formamidopyrimidine nucleoside triphosphate. Reaction R00428 (HM131_11230), as in step 1 of module M00126.
(2) Formamidopyrimidine nucleoside triphosphate => 2,5-Diaminopyrimidine nucleoside triphosphate. Reaction R05046 (HM131_11230), as in step 2 of module M00126.
(3) 2,5-Diaminopyrimidine nucleoside triphosphate => 2,5-Diamino-6-(5'-triphosphoryl-3',4'-trihydroxy-2'-oxopentyl)-amino-4-oxopyrimidine. Reaction R05048 (HM131_11230), as in step 3 of module M00126.
(4) 2,5-Diamino-6-(5'-triphosphoryl-3',4'-trihydroxy-2'-oxopentyl)-amino-4-oxopyrimidine => 7,8-Dihydroneopterin 3'-triphosphate. Reaction R04639 (HM131_11230), as in step 4 of module M00126.
(5) 7,8-Dihydroneopterin 3'-triphosphate => 6-Carboxy-5,6,7,8-tetrahydropterin. 7,8-Dihydroneopterin 3'-triphosphate + H2O <=> 6-Carboxy-5,6,7,8-tetrahydropterin + Acetaldehyde + Triphosphate (R09959, EC 4.1.2.50). Catalysed by 6-pyruvoyltetrahydropterin/6-carboxytetrahydropterin synthase: HM131_16285.
(6) 6-Carboxy-5,6,7,8-tetrahydropterin => 7-Carboxy-7-carbaguanine. 6-Carboxy-5,6,7,8-tetrahydropterin <=> 7-Carboxy-7-carbaguanine + Ammonia (R10002, EC 4.3.99.3). Catalysed by 7-carboxy-7-deazaguanine synthase: HM131_16290.
(7) 7-Carboxy-7-carbaguanine => 7-Cyano-7-carbaguanine. 2 ATP + Ammonia + 7-Carboxy-7-carbaguanine <=> 2 AMP + 2 Diphosphate + 7-Cyano-7-carbaguanine (R09978, EC 6.3.4.20). Catalysed by 7-cyano-7-deazaguanine synthase: HM131_16280.
(8) 7-Cyano-7-carbaguanine => 7-Aminomethyl-7-carbaguanine. 7-Aminomethyl-7-carbaguanine + 2 NADP+ <=> 7-Cyano-7-carbaguanine + 2 NADPH + 2 H+ (R07605, EC 1.7.1.13). Catalysed by 7-cyano-7-deazaguanine reductase: HM131_01020.

Molybdenum cofactor biosynthesis, GTP => molybdenum cofactor (module M00880, complete in this genome):
(1) GTP => (8S)-3',8-Cyclo-7,8-dihydroguanosine 5'-triphosphate. GTP + S-Adenosyl-L-methionine + Reduced acceptor <=> (8S)-3',8-Cyclo-7,8-dihydroguanosine 5'-triphosphate + 5'-Deoxyadenosine + L-Methionine + Acceptor (R09394, EC 4.1.99.22). Catalysed by GTP 3',8-cyclase: HM131_12890.
(2) (8S)-3',8-Cyclo-7,8-dihydroguanosine 5'-triphosphate => Precursor Z. (8S)-3',8-Cyclo-7,8-dihydroguanosine 5'-triphosphate + H2O <=> Precursor Z + Diphosphate (R11372, EC 4.6.1.17). Catalysed by cyclic pyranopterin monophosphate synthase: HM131_19135.
(3) Precursor Z => Molybdopterin. Precursor Z + 2 Thiocarboxy-[sulfur-carrier protein] <=> Molybdopterin + 2 Sulfur-carrier protein (R09395, EC 2.8.1.12). Catalysed by molybdopterin synthase catalytic subunit: HM131_14805.
(4) Molybdopterin => Adenylated molybdopterin. ATP + Molybdopterin <=> Diphosphate + Adenylated molybdopterin (R09726, EC 2.7.7.75). Catalysed by molybdopterin adenylyltransferase: HM131_08065.
(5) Adenylated molybdopterin => Molybdoenzyme molybdenum cofactor. Adenylated molybdopterin + Molybdate <=> Molybdoenzyme molybdenum cofactor + AMP + H2O (R09735, EC 2.10.1.1). Catalysed by molybdopterin molybdotransferase: HM131_12895.

Further reactions:
GTP => 2,5-Diamino-6-(5-phospho-D-ribosylamino)pyrimidin-4(3H)-one. GTP + 4 H2O <=> Formate + 2,5-Diamino-6-(5-phospho-D-ribosylamino)pyrimidin-4(3H)-one + 2 Orthophosphate (R00425, EC 3.5.4.25). Catalysed by 3,4-dihydroxy 2-butanone 4-phosphate synthase / GTP cyclohydrolase II: HM131_03720.
7,8-Dihydroneopterin 3'-triphosphate => 6-Pyruvoyltetrahydropterin. 7,8-Dihydroneopterin 3'-triphosphate <=> 6-Pyruvoyltetrahydropterin + Triphosphate (R04286, EC 4.2.3.12). Catalysed by 6-pyruvoyltetrahydropterin/6-carboxytetrahydropterin synthase: HM131_16285.
7,8-Dihydroneopterin => 7,8-Dihydroxanthopterin. 7,8-Dihydroneopterin + Oxygen <=> 7,8-Dihydroxanthopterin + Formate + Glycolaldehyde (R11037, EC 1.13.11.81). Catalysed by 7,8-dihydroneopterin aldolase/epimerase/oxygenase: HM131_00680.
7,8-Dihydroneopterin <=> 7,8-Dihydromonapterin (R11073, EC 5.1.99.8). Catalysed by 7,8-dihydroneopterin aldolase/epimerase/oxygenase: HM131_00680.
Dihydrofolate <=> Folate. Dihydrofolate + NAD+ <=> Folate + NADH + H+ (R02235, EC 1.5.1.3). Catalysed by dihydrofolate reductase: HM131_10855.
Folate => Tetrahydrofolate. Tetrahydrofolate + 2 NAD+ <=> Folate + 2 NADH + 2 H+ (R00937, EC 1.5.1.3). Catalysed by dihydrofolate reductase: HM131_10855.
Tetrahydrofolate <=> THF-L-glutamate. ATP + Tetrahydrofolate + L-Glutamate <=> ADP + Orthophosphate + THF-L-glutamate (R00942, EC 6.3.2.17). Catalysed by dihydrofolate synthase / folylpolyglutamate synthase: HM131_08730.
Folate => Tetrahydrofolate. Tetrahydrofolate + 2 NADP+ <=> Folate + 2 NADPH + 2 H+ (R00940, EC 1.5.1.3). Catalysed by dihydrofolate reductase: HM131_10855.
Dihydrofolate <=> Folate. Dihydrofolate + NADP+ <=> Folate + NADPH + H+ (R02236, EC 1.5.1.3). Catalysed by dihydrofolate reductase: HM131_10855.
4a-Hydroxytetrahydrobiopterin => Dihydrobiopterin. 4a-Hydroxytetrahydrobiopterin <=> Dihydrobiopterin + H2O (R04734, EC 4.2.1.96). Catalysed by 4a-hydroxytetrahydrobiopterin dehydratase: HM131_16545.
7,8-Dihydrobiopterin => Tetrahydrobiopterin. Tetrahydrobiopterin + NADP+ <=> 7,8-Dihydrobiopterin + NADPH + H+ (R11765, EC 1.5.1.3). Catalysed by dihydrofolate reductase: HM131_10855.
Molybdoenzyme molybdenum cofactor => Guanylyl molybdenum cofactor. Molybdoenzyme molybdenum cofactor + GTP <=> Guanylyl molybdenum cofactor + Diphosphate (R11581, EC 2.7.7.77). Catalysed by molybdenum cofactor guanylyltransferase: HM131_10860.
Chorismate => 4-Amino-4-deoxychorismate. Chorismate + L-Glutamine <=> 4-Amino-4-deoxychorismate + L-Glutamate (R01716, EC 2.6.1.85). Catalysed by para-aminobenzoate synthetase component II: HM131_03120; para-aminobenzoate synthetase / 4-amino-4-deoxychorismate lyase: HM131_03125.
4-Amino-4-deoxychorismate => 4-Aminobenzoate. 4-Amino-4-deoxychorismate <=> 4-Aminobenzoate + Pyruvate (R05553, EC 4.1.3.38). Catalysed by para-aminobenzoate synthetase / 4-amino-4-deoxychorismate lyase: HM131_03125.
Chorismate => 4-Amino-4-deoxychorismate. Chorismate + 2 L-Glutamine + H2O <=> 4-Amino-4-deoxychorismate + 2 L-Glutamate + Ammonia (R12939, EC 2.6.1.123). Catalysed by 4-amino-4-deoxychorismate synthase (2-amino-4-deoxychorismate-forming) component II: HM131_16365.
THF-polyglutamate <=> THF-polyglutamate. ATP + THF-polyglutamate(n) + L-Glutamate <=> ADP + Orthophosphate + THF-polyglutamate(n+1) (R04241, EC 6.3.2.17). Catalysed by dihydrofolate synthase / folylpolyglutamate synthase: HM131_08730.

Other genes on the map:
[EC:3.1.3.1]

Modules complete in this genome:
Tetrahydrofolate biosynthesis, GTP => THF (M00126)
Molybdenum cofactor biosynthesis, GTP => molybdenum cofactor (M00880)
PreQ1 biosynthesis, GTP => 7-Aminomethyl-7-deazaguanine (M00988)
